A KEGG organism pathway
Organism: Tenacibaculum ovolyticum (Prokaryotes > Bacteria > Bacteroidota > Tenacibaculum)
Projected from a reference pathway through KEGG orthologs, so not all of it need apply to this organism.

Reactions
- UDP-glucose <=> UDP-glucuronate. UDP-glucose + H2O + 2 NAD+ <=> UDP-glucuronate + 2 NADH + 2 H+ (R00286, EC 1.1.1.22). Catalysed by UDPglucose 6-dehydrogenase: PG911_16300.
- 2,5-Dioxopentanoate => 2-Oxoglutarate. 2,5-Dioxopentanoate + NADP+ + H2O <=> 2-Oxoglutarate + NADPH + H+ (R00264, EC 1.2.1.26). Catalysed by 2,5-dioxopentanoate dehydrogenase: PG911_15860.
- D-Ribulose 5-phosphate <=> D-Xylulose 5-phosphate (R01529, EC 5.1.3.1). Catalysed by ribulose-phosphate 3-epimerase: rpe (PG911_03080).

This pathway is Pentose and glucuronate interconversions - Tenacibaculum ovolyticum.
KEGG pathway tov00040
Class: Metabolism > Carbohydrate metabolism
